L-kynurenine degradation in Algoriphagus formosus

Class: Amino-acid degradation. Proteins placed by automatic annotation (unreviewed entries).

Sub-pathway: L-alanine and anthranilate from L-kynurenine
Step 1 of 1: kynureninase (EC 3.7.1.3). Genes: kynU (E1898_10780, A0A4R5UXR8)
  3-hydroxy-L-kynurenine + H2O = 3-hydroxyanthranilate + L-alanine + H(+) [RHEA:25143]
  L-kynurenine + H2O = anthranilate + L-alanine + H(+) [RHEA:16813]
